A KEGG organism pathway
Organism: Bernardetia litoralis (Prokaryotes > Bacteria > Bacteroidota > Bernardetia)
Projected from a reference pathway through KEGG orthologs, so not all of it need apply to this organism.

[Reaction sequence 1]
1. L-Methionine => S-Adenosyl-L-methionine. Orthophosphate + Diphosphate + S-Adenosyl-L-methionine <=> ATP + L-Methionine + H2O (R00177, EC 2.5.1.6). Catalysed by S-adenosylmethionine synthetase: Fleli_3863.
2. S-Adenosyl-L-methionine => S-Adenosyl-L-homocysteine. S-Adenosyl-L-methionine + DNA cytosine <=> S-Adenosyl-L-homocysteine + 5-Methylcytosine in DNA (R04858, EC 2.1.1.37). Catalysed by DNA (cytosine-5)-methyltransferase 1: Fleli_1080, Fleli_1542, Fleli_1820, Fleli_2209, Fleli_2225, Fleli_2330; DNA (cytosine-5)-methyltransferase 3: Fleli_2226.
3. S-Adenosyl-L-homocysteine => L-Homocysteine. S-Adenosyl-L-homocysteine + H2O <=> Adenosine + L-Homocysteine (R00192, EC 3.13.2.1). Catalysed by adenosylhomocysteinase: Fleli_1458.
4. L-Serine + L-Homocysteine => L-Cystathionine. L-Serine + L-Homocysteine <=> L-Cystathionine + H2O (R01290, EC 4.2.1.22). Catalysed by cystathionine beta-synthase: Fleli_2924.

[Reaction sequence 2 (genes listed for only part of it)]
1. L-Aspartate => 4-Phospho-L-aspartate. ATP + L-Aspartate <=> ADP + 4-Phospho-L-aspartate (R00480, EC 2.7.2.4). Catalysed by aspartate kinase: Fleli_3024; bifunctional aspartokinase / homoserine dehydrogenase 1: Fleli_0893.
2. 4-Phospho-L-aspartate => L-Aspartate 4-semialdehyde. L-Aspartate 4-semialdehyde + Orthophosphate + NADP+ <=> 4-Phospho-L-aspartate + NADPH + H+ (R02291, EC 1.2.1.11). Catalysed by aspartate-semialdehyde dehydrogenase: Fleli_3983.
3. L-Aspartate 4-semialdehyde <=> L-Homoserine. L-Homoserine + NAD+ <=> L-Aspartate 4-semialdehyde + NADH + H+ (R01773, EC 1.1.1.3). Catalysed by homoserine dehydrogenase: Fleli_3445; bifunctional aspartokinase / homoserine dehydrogenase 1: Fleli_0893. Alternatively: L-Homoserine + NADP+ <=> L-Aspartate 4-semialdehyde + NADPH + H+ (R01775, EC 1.1.1.3). Catalysed by homoserine dehydrogenase: Fleli_3445; bifunctional aspartokinase / homoserine dehydrogenase 1: Fleli_0893.
4. L-Homoserine <=> O-Succinyl-L-homoserine. Succinyl-CoA + L-Homoserine <=> CoA + O-Succinyl-L-homoserine (R01777, EC 2.3.1.46). Catalysed by homoserine O-acetyltransferase/O-succinyltransferase: Fleli_3444.
5. O-Succinyl-L-homoserine => L-Cystathionine. Reaction R03260. No gene is listed for this step.
6. From the product of step 3: L-Homoserine => O-Phospho-L-homoserine. ATP + L-Homoserine <=> ADP + O-Phospho-L-homoserine (R01771, EC 2.7.1.39). Catalysed by homoserine kinase: Fleli_0894.
7. O-Phospho-L-homoserine => L-Cystathionine. Reaction R13363. No gene is listed for this step.
8. L-Cystathionine => L-Homocysteine. Reaction R01286. No gene is listed for this step.
9. L-Homocysteine => L-Methionine. 5-Methyltetrahydrofolate + L-Homocysteine <=> Tetrahydrofolate + L-Methionine (R00946, EC 2.1.1.13). Catalysed by 5-methyltetrahydrofolate--homocysteine methyltransferase: Fleli_2323.

[Reaction sequence 3 (genes listed for only part of it)]
1. L-Methionine => S-Adenosyl-L-methionine. Reaction R00177 (Fleli_3863), as in step 1 of reaction sequence 1.
2. S-Adenosyl-L-methionine => S-Adenosyl-L-homocysteine. Reaction R10404. No gene is listed for this step.
3. S-Adenosyl-L-homocysteine => S-Ribosyl-L-homocysteine. S-Adenosyl-L-homocysteine + H2O <=> S-Ribosyl-L-homocysteine + Adenine (R00194, EC 3.2.2.9). Catalysed by adenosylhomocysteine nucleosidase: Fleli_3571.
4. S-Ribosyl-L-homocysteine => L-Homocysteine. Reaction R01291. No gene is listed for this step.
5. L-Homocysteine => L-Cystathionine. Reaction R10305. No gene is listed for this step.
6. L-Cystathionine <=> L-Cysteine. L-Cystathionine + H2O <=> L-Cysteine + Ammonia + 2-Oxobutanoate (R01001, EC 4.4.1.1). Catalysed by cystathionine gamma-lyase / homocysteine desulfhydrase: Fleli_0126.

[Further reactions]
- S-Adenosylmethioninamine => 5'-Methylthioadenosine. S-Adenosylmethioninamine + Putrescine <=> 5'-Methylthioadenosine + Spermidine (R01920, EC 2.5.1.16). Catalysed by spermidine synthase: Fleli_0874, Fleli_1228.
- 5'-Methylthioadenosine => 5-Methylthio-D-ribose. 5'-Methylthioadenosine + H2O <=> Adenine + 5-Methylthio-D-ribose (R01401, EC 3.2.2.9). Catalysed by adenosylhomocysteine nucleosidase: Fleli_3571.
- Methanethiol => L-Methionine. O-Acetyl-L-homoserine + Methanethiol <=> L-Methionine + Acetate (R00651, EC 2.5.1.49). Catalysed by O-acetylhomoserine (thiol)-lyase: Fleli_3439.
- L-Homoserine => O-Acetyl-L-homoserine. Acetyl-CoA + L-Homoserine <=> CoA + O-Acetyl-L-homoserine (R01776, EC 2.3.1.31). Catalysed by homoserine O-acetyltransferase/O-succinyltransferase: Fleli_3444.
- O-Acetyl-L-homoserine => L-Homocysteine. O-Acetyl-L-homoserine + Hydrogen sulfide <=> L-Homocysteine + Acetate (R01287, EC 2.5.1.49). Catalysed by O-acetylhomoserine (thiol)-lyase: Fleli_3439.
- O-Acetyl-L-homoserine => L-Homocysteine. O-Acetyl-L-homoserine + Thiosulfate + Thioredoxin + H+ <=> L-Homocysteine + Sulfite + Thioredoxin disulfide + Acetate (R02026). Catalysed by O-acetylhomoserine (thiol)-lyase: Fleli_3439.
- 2-Oxobutanoate <=> (S)-2-Aminobutanoate. (S)-2-Aminobutanoate + 2-Oxoglutarate <=> 2-Oxobutanoate + L-Glutamate (R10991, EC 2.6.1.42). Catalysed by branched-chain amino acid aminotransferase: Fleli_0251.
- L-Cysteine <=> Pyruvate. L-Cysteine + H2O <=> Hydrogen sulfide + Pyruvate + Ammonia (R00782, EC 4.4.1.1). Catalysed by cystathionine gamma-lyase / homocysteine desulfhydrase: Fleli_0126.
- 3-Sulfino-L-alanine => 3-Sulfinylpyruvate. 3-Sulfino-L-alanine + 2-Oxoglutarate <=> 3-Sulfinylpyruvate + L-Glutamate (R02619, EC 2.6.1.1). Catalysed by aspartate aminotransferase: Fleli_0832.
- L-Cysteine <=> Mercaptopyruvate. L-Cysteine + 2-Oxoglutarate <=> Mercaptopyruvate + Glutamate (R00896, EC 2.6.1.1). Catalysed by aspartate aminotransferase: Fleli_0832.
- L-Cysteate <=> 3-Sulfopyruvate. L-Cysteate + 2-Oxoglutarate <=> 3-Sulfopyruvate + L-Glutamate (R02433, EC 2.6.1.1). Catalysed by aspartate aminotransferase: Fleli_0832.
- L-Cystine => Thiocysteine. L-Cystine + H2O <=> Pyruvate + Ammonia + Thiocysteine (R02408, EC 4.4.1.1). Catalysed by cystathionine gamma-lyase / homocysteine desulfhydrase: Fleli_0126.
- L-Serine => Dehydroalanine. L-Serine <=> Dehydroalanine + H2O (R00590, EC 4.3.1.17). Catalysed by L-serine dehydratase: Fleli_2121, Fleli_3276.
- O-Phospho-L-serine <=> 3-Phosphonooxypyruvate. O-Phospho-L-serine + 2-Oxoglutarate <=> 3-Phosphonooxypyruvate + L-Glutamate (R04173, EC 2.6.1.52). Catalysed by phosphoserine aminotransferase: Fleli_1926, Fleli_3749.
- 3-Phosphonooxypyruvate <=> 3-Phospho-D-glycerate. 3-Phospho-D-glycerate + NAD+ <=> 3-Phosphonooxypyruvate + NADH + H+ (R01513, EC 1.1.1.95). Catalysed by D-3-phosphoglycerate dehydrogenase / 2-oxoglutarate reductase: Fleli_1408, Fleli_2142.
- L-Methionine S-oxide => L-Methionine. L-Methionine + Thioredoxin disulfide + H2O <=> L-Methionine S-oxide + Thioredoxin (R02025, EC 1.8.4.14). Catalysed by L-methionine (R)-S-oxide reductase: Fleli_1409.
- (2R)-3-Sulfolactate <=> 3-Sulfopyruvate. (2R)-3-Sulfolactate + NAD+ <=> 3-Sulfopyruvate + NADH + H+ (R07136, EC 1.1.1.37). Catalysed by malate dehydrogenase: Fleli_1366.

[Compounds on the reference map, across all species]
S-Adenosyl-L-methionine; S-Adenosyl-L-homocysteine; Pyruvate; L-Alanine; L-Aspartate; Glutathione; Sulfate; L-Serine; L-Methionine; Sulfite; L-Cysteine; 2-Oxobutanoate; L-Homocysteine; 5'-Methylthioadenosine; 3-Phospho-D-glycerate; L-Homoserine; Hydrogen sulfide; Methanethiol; L-Aspartate 4-semialdehyde; L-Cystine; L-Cysteate; 3-Sulfino-L-alanine; D-Cysteine; Mercaptopyruvate; O-Acetyl-L-serine; O-Phospho-L-serine; O-Acetyl-L-homoserine; O-Phospho-L-homoserine; O-Succinyl-L-homoserine; S-Adenosylmethioninamine; 4-Methylthio-2-oxobutanoic acid; 1-Aminocyclopropane-1-carboxylate; L-Homocystine; Thiocysteine; Dehydroalanine; L-Cystathionine; (S)-2-Aminobutanoate; L-Methionine S-oxide; 4-Phospho-L-aspartate; 5-Methylthio-D-ribose; N-Formylmethionine; 3-Phosphonooxypyruvate; S-Inosyl-L-homocysteine; S-Ribosyl-L-homocysteine; S-Methyl-5-thio-D-ribose 1-phosphate; S-Methyl-5-thio-D-ribulose 1-phosphate; Nicotianamine; Aminoacyl-L-methionine; S-Glutathionyl-L-cysteine; 3-Sulfinylpyruvate; 3-Sulfopyruvate; 3-Mercaptolactate; S-Sulfo-L-cysteine; Ethylene; 3-(Methylthio)propanoate; Sulfur dioxide; 1-Deoxy-D-xylulose 5-phosphate; HSO3-; (S)-3-Sulfolactate; (2R)-3-Sulfolactate; 1,2-Dihydroxy-5-(methylthio)pent-1-en-3-one; 2,3-Diketo-5-methylthiopentyl-1-phosphate; 2-Hydroxy-3-keto-5-methylthiopentenyl-1-phosphate; N-Acyl-L-homoserine lactone; 5'-S-Methyl-5'-thioinosine; gamma-L-Glutamyl-L-2-aminobutyrate; Ophthalmate; S-Methyl-1-thio-D-xylulose 5-phosphate

The pathway described above: Cysteine and methionine metabolism - Bernardetia litoralis
KEGG pathway fli00270
Class: Metabolism > Amino acid metabolism

Cysteine and methionine are sulfur-containing amino acids. Cysteine is synthesized from serine through different pathways in different organism groups. In bacteria and plants, cysteine is converted from serine (via acetylserine) by transfer of hydrogen sulfide. In animals, methionine-derived homocysteine is used as sulfur source and its condensation product with serine (cystathionine) is converted to cysteine. Cysteine is metabolized to pyruvate in multiple routes. Methionine is an essential amino acid, which animals cannot synthesize. In bacteria and plants, methionine is synthesized from aspartate. S-Adenosylmethionine (SAM), synthesized from methionine and ATP, is a methyl group donor in many important transfer reactions including DNA methylation for regulation of gene expression. SAM may also be used to regenerate methionine in the methionine salvage pathway.

[Modules complete in this genome]
- Methionine degradation (M00035)

[Related pathways]
- Glycolysis / Gluconeogenesis; Alanine, aspartate and glutamate metabolism; Glycine, serine and threonine metabolism; Valine, leucine and isoleucine biosynthesis; Taurine and hypotaurine metabolism; Glutathione metabolism; Pyruvate metabolism; Propanoate metabolism; Pantothenate and CoA biosynthesis; Terpenoid backbone biosynthesis; Sulfur metabolism
